Organism: Planococcus halotolerans. Proteins placed by automatic annotation (unreviewed entries).

Sub-pathway: 4-methyl-5-(2-phosphoethyl)-thiazole from 5-(2-hydroxyethyl)-4-methylthiazole
Step 1 of 1: hydroxyethylthiazole kinase (EC 2.7.1.50). Genes: thiM (DP120_04295, A0A365L7X5)
  5-(2-hydroxyethyl)-4-methylthiazole + ATP = 4-methyl-5-(2-phosphooxyethyl)-thiazole + ADP + H(+) [RHEA:24212]

Sub-pathway: thiamine phosphate from 4-amino-2-methyl-5-diphosphomethylpyrimidine and 4-methyl-5-(2-phosphoethyl)-thiazole
Step 1 of 1: thiamine phosphate synthase (EC 2.5.1.3). Genes: thiE (DP120_04285, A0A365L7X3)
  4-methyl-5-(2-phosphooxyethyl)-thiazole + 4-amino-2-methyl-5-(diphosphooxymethyl)pyrimidine + H(+) = thiamine phosphate + diphosphate [RHEA:22328]
  2-(2-carboxy-4-methylthiazol-5-yl)ethyl phosphate + 4-amino-2-methyl-5-(diphosphooxymethyl)pyrimidine + 2 H(+) = thiamine phosphate + CO2 + diphosphate [RHEA:47848]
  2-[(2R,5Z)-2-carboxy-4-methylthiazol-5(2H)-ylidene]ethyl phosphate + 4-amino-2-methyl-5-(diphosphooxymethyl)pyrimidine + 2 H(+) = thiamine phosphate + CO2 + diphosphate [RHEA:47844]
Step 1 of 1: thiamine phosphate synthase (EC 2.5.1.3). Genes: thiE (DP120_06760, A0A365L1I4)
  2-(2-carboxy-4-methylthiazol-5-yl)ethyl phosphate + 4-amino-2-methyl-5-(diphosphooxymethyl)pyrimidine + 2 H(+) = thiamine phosphate + CO2 + diphosphate [RHEA:47848]
  4-methyl-5-(2-phosphooxyethyl)-thiazole + 4-amino-2-methyl-5-(diphosphooxymethyl)pyrimidine + H(+) = thiamine phosphate + diphosphate [RHEA:22328]
  2-[(2R,5Z)-2-carboxy-4-methylthiazol-5(2H)-ylidene]ethyl phosphate + 4-amino-2-methyl-5-(diphosphooxymethyl)pyrimidine + 2 H(+) = thiamine phosphate + CO2 + diphosphate [RHEA:47844]

Not placed at a step:
Member: glycine oxidase (EC 1.4.3.19). Genes: thiO (DP120_06755, A0A365L281)
  glycine + O2 + H2O = glyoxylate + H2O2 + NH4(+) [RHEA:11532]
Member: tRNA uracil 4-sulfurtransferase (EC 2.8.1.4). Genes: thiI (DP120_15925, A0A365KLN0)
  [ThiI sulfur-carrier protein]-S-sulfanyl-L-cysteine + a uridine in tRNA + 2 reduced [2Fe-2S]-[ferredoxin] + ATP + H(+) = [ThiI sulfur-carrier protein]-L-cysteine + a 4-thiouridine in tRNA + 2 oxidized [2Fe-2S]-[ferredoxin] + AMP + diphosphate [RHEA:24176]
  [ThiS sulfur-carrier protein]-C-terminal Gly-Gly-AMP + S-sulfanyl-L-cysteinyl-[cysteine desulfurase] + AH2 = [ThiS sulfur-carrier protein]-C-terminal-Gly-aminoethanethioate + L-cysteinyl-[cysteine desulfurase] + A + AMP + 2 H(+) [RHEA:43340]
Member: thiazole synthase (EC 2.8.1.10). Genes: thiG (DP120_06745, A0A365L1Q2)
  [ThiS sulfur-carrier protein]-C-terminal-Gly-aminoethanethioate + 2-iminoacetate + 1-deoxy-D-xylulose 5-phosphate = [ThiS sulfur-carrier protein]-C-terminal Gly-Gly + 2-[(2R,5Z)-2-carboxy-4-methylthiazol-5(2H)-ylidene]ethyl phosphate + 2 H2O + H(+) [RHEA:26297]
Member: aminopyrimidine aminohydrolase (EC 3.5.99.2). Genes: tenA (DP120_04300, A0A365L8V1)
  4-amino-5-aminomethyl-2-methylpyrimidine + H2O = 4-amino-5-hydroxymethyl-2-methylpyrimidine + NH4(+) [RHEA:31799]
  thiamine + H2O = 5-(2-hydroxyethyl)-4-methylthiazole + 4-amino-5-hydroxymethyl-2-methylpyrimidine + H(+) [RHEA:17509]

Pathway: thiamine diphosphate biosynthesis (cofactor biosynthesis) in Planococcus halotolerans.
